Methylglyoxal degradation in Facklamia hominis CCUG 36813

Class: Secondary metabolite metabolism. Proteins placed by automatic annotation (unreviewed entries).

Sub-pathway: (R)-lactate from methylglyoxal
Step 2 of 2: hydroxyacylglutathione hydrolase (EC 3.1.2.6). Genes: gloB (HMPREF9706_01599, K1LFX8)
  an S-(2-hydroxyacyl)glutathione + H2O = a 2-hydroxy carboxylate + glutathione + H(+) [RHEA:21864]
